Isopentenyl diphosphate biosynthesis via DXP pathway in Nitrosomonas communis

Class: Isoprenoid biosynthesis. Proteins placed by automatic annotation (unreviewed entries).

Sub-pathway: isopentenyl diphosphate from 1-deoxy-D-xylulose 5-phosphate
Step 1 of 6: 1-deoxy-D-xylulose-5-phosphate reductoisomerase (EC 1.1.1.267). Genes: dxr (AAW31_08805, A0A0F7KFG1), dxr (SAMN05421863_103816, A0A1I4S741)
  2-C-methyl-D-erythritol 4-phosphate + NADP(+) = 1-deoxy-D-xylulose 5-phosphate + NADPH + H(+) [RHEA:13717]
Step 2 of 6: 2-C-methyl-D-erythritol 4-phosphate cytidylyltransferase (EC 2.7.7.60). Genes: ispD (AAW31_14930, A0A0F7KH20), ispD (SAMN05421863_100698, A0A1I4LFI7)
  2-C-methyl-D-erythritol 4-phosphate + CTP + H(+) = 4-CDP-2-C-methyl-D-erythritol + diphosphate [RHEA:13429]
Step 3 of 6: 4-(cytidine 5'-diphospho)-2-C-methyl-D-erythritol kinase (EC 2.7.1.148). Genes: ipk (AAW31_09625, A0A0F7KGQ4), ispE (SAMN05421863_1001156, A0A1I4J1V4)
  4-CDP-2-C-methyl-D-erythritol + ATP = 4-CDP-2-C-methyl-D-erythritol 2-phosphate + ADP + H(+) [RHEA:18437]
Step 4 of 6: 2-C-methyl-D-erythritol 2,4-cyclodiphosphate synthase (EC 4.6.1.12). Genes: ispF (AAW31_14925, A0A0F7KE85), ispF (SAMN05421863_100699, A0A1I4LFE1)
  4-CDP-2-C-methyl-D-erythritol 2-phosphate = 2-C-methyl-D-erythritol 2,4-cyclic diphosphate + CMP [RHEA:23864]
Step 5 of 6: (E)-4-hydroxy-3-methylbut-2-enyl-diphosphate synthase (flavodoxin) (EC 1.17.7.3). Genes: ispG (AAW31_00820, A0A0F7KFZ9), ispG (SAMN05421863_100247, A0A1I4JGA9)
  (2E)-4-hydroxy-3-methylbut-2-enyl diphosphate + oxidized [flavodoxin] + H2O + 2 H(+) = 2-C-methyl-D-erythritol 2,4-cyclic diphosphate + reduced [flavodoxin] [RHEA:43604]
Step 6 of 6: 4-hydroxy-3-methylbut-2-enyl diphosphate reductase (EC 1.17.7.4). Genes: ispH (AAW31_18085, A0A0F7KJL2)
  isopentenyl diphosphate + 2 oxidized [2Fe-2S]-[ferredoxin] + H2O = (2E)-4-hydroxy-3-methylbut-2-enyl diphosphate + 2 reduced [2Fe-2S]-[ferredoxin] + 2 H(+) [RHEA:24488]
  dimethylallyl diphosphate + 2 oxidized [2Fe-2S]-[ferredoxin] + H2O = (2E)-4-hydroxy-3-methylbut-2-enyl diphosphate + 2 reduced [2Fe-2S]-[ferredoxin] + 2 H(+) [RHEA:24825]
Step 6 of 6: 4-hydroxy-3-methylbut-2-enyl diphosphate reductase (EC 1.17.7.4). Genes: ispH (SAMN05421863_100949, A0A1I4MBB9)
  dimethylallyl diphosphate + 2 oxidized [2Fe-2S]-[ferredoxin] + H2O = (2E)-4-hydroxy-3-methylbut-2-enyl diphosphate + 2 reduced [2Fe-2S]-[ferredoxin] + 2 H(+) [RHEA:24825]
  isopentenyl diphosphate + 2 oxidized [2Fe-2S]-[ferredoxin] + H2O = (2E)-4-hydroxy-3-methylbut-2-enyl diphosphate + 2 reduced [2Fe-2S]-[ferredoxin] + 2 H(+) [RHEA:24488]
